Autophagy - other - Buteo buteo (common buzzard)
KEGG pathway bbut04136
Organism: Buteo buteo (common buzzard) (Eukaryotes > Animals > Birds > Accipitriformes)
The steps and any description are KEGG's general ones. This genome's genes are matched to them by orthology.
Only part of this genome's gene assignments is listed here.
Class: Cellular Processes > Transport and catabolism

Interactions and regulation (reference wiring, genes placed by orthology):
  Key: -> activation, -| inhibition, => induced expression, =| repressed expression, --- binding, -+- dissociation, ..> indirect effect, -/- lost interaction, ... state change.
  RPTOR --- MTOR
  MTOR --- MLST8
  the complex of RPTOR + MTOR + MLST8 -| the complex of ULK2 + ATG13 + ATG101 (phosphorylation)
  the complex of RPTOR + MTOR + MLST8 -> IGBP1
  IGBP1 -> PPP2CB/PPP2CA
  PPP2CB/PPP2CA -| the complex of ULK2 + ATG13 + ATG101 (dephosphorylation)
  ULK2 -> ATG13
  ATG13 --- ATG101
  PIK3C3 -> 1-Phosphatidyl-D-myo-inositol (phosphorylation)
  ATG10 -> ATG12
  ATG5 --- ATG12
  ATG16L1 --- the complex of ATG12 + ATG5
  the complex of ATG16L1 + ATG12 + ATG5 -> GABARAPL2/GABARAP/GABARAPL1 (indirect effect)
  the complex of ATG16L1 + ATG12 + ATG5 -> ATG3
  ATG3 -> GABARAPL2/GABARAP/GABARAPL1
  ATG4D group (ATG4D, ATG4B, ATG4C, ATG4A) -> GABARAPL2/GABARAP/GABARAPL1
  ATG4D group -| the complex of GABARAPL2/GABARAP/GABARAPL1 + Phosphatidylethanolamine
  ATG7 -> ATG12; GABARAPL2/GABARAP/GABARAPL1

Genes:
  PIK3C3 (142027328): phosphatidylinositol 3-kinase [K00914; EC 2.7.1.137]
  PPP2CB (142035924): serine/threonine-protein phosphatase 2A catalytic subunit [K04382; EC 3.1.3.16]
  PPP2CA (142044434): serine/threonine-protein phosphatase 2A catalytic subunit [K04382; EC 3.1.3.16]
  MTOR (142030900): serine/threonine-protein kinase mTOR [K07203; EC 2.7.11.1]
  RPTOR (142038625): regulatory associated protein of mTOR [K07204]
  MLST8 (142045438): target of rapamycin complex subunit LST8 [K08266]
  ULK2 (142033152): serine/threonine-protein kinase ULK2 [K08269; EC 2.7.11.1]
  ATG13 (142032291): autophagy-related protein 13 [K08331]
  PIK3R4 (142044658): phosphoinositide-3-kinase, regulatory subunit 4 [K08333; EC 2.7.11.1]
  BECN1 (142034822): beclin [K08334]
  ATG12 (142026949): ubiquitin-like protein ATG12 [K08336]
  ATG7 (142042682): ubiquitin-like modifier-activating enzyme ATG7 [K08337]
  ATG5 (142039775): autophagy-related protein 5 [K08339]
  GABARAPL2 (142036501): GABA(A) receptor-associated protein [K08341]
  GABARAP (142037732): GABA(A) receptor-associated protein [K08341]
  GABARAPL1 (142042096): GABA(A) receptor-associated protein [K08341]
  ATG4D (142029905): cysteine protease ATG4 [K08342; EC 3.4.22.-]
  ATG4B (142032913): cysteine protease ATG4 [K08342; EC 3.4.22.-]
  ATG4C (142035286): cysteine protease ATG4 [K08342; EC 3.4.22.-]
  ATG4A (142043026): cysteine protease ATG4 [K08342; EC 3.4.22.-]
  ATG3 (142033834): ubiquitin-like-conjugating enzyme ATG3 [K08343]
  IGBP1 (142043172): immunoglobulin-binding protein 1 [K17606]
  ATG10 (142027219): ubiquitin-like-conjugating enzyme ATG10 [K17888]
  ATG16L1 (142032846): autophagy-related protein 16-1 [K17890]
  ATG2B (142031955): autophagy-related protein 2 [K17906]
  142045705: autophagy-related protein 2 [K17906]
  ATG9A (142031349): autophagy-related protein 9 [K17907]
  ATG9B (142038004): autophagy-related protein 9 [K17907]
  WIPI1 (142038660): autophagy-related protein 18 [K17908]
  WIPI2 (142045374): autophagy-related protein 18 [K17908]
  ATG101 (142041248): autophagy-related protein 101 [K19730]
